Protein lipoylation via exogenous pathway in Lihuaxuella thermophila

Class: Protein modification. Proteins placed by automatic annotation (unreviewed entries).

Sub-pathway: protein N(6)-(lipoyl)lysine from lipoate
Step 1 of 2: lipoate--protein ligase (EC 6.3.1.20). Genes: SAMN05444955_11359 (A0A1H8H633)
  L-lysyl-[lipoyl-carrier protein] + (R)-lipoate + ATP = N(6)-[(R)-lipoyl]-L-lysyl-[lipoyl-carrier protein] + AMP + diphosphate + H(+) [RHEA:49288]
